L-proline degradation into L-glutamate in Gillisia mitskevichiae

Class: Amino-acid degradation. Proteins placed by automatic annotation (unreviewed entries).

Sub-pathway: L-glutamate from L-proline
Step 2 of 2: L-glutamate gamma-semialdehyde dehydrogenase (EC 1.2.1.88). Genes: BC962_3004 (A0A495NZX9)
  L-glutamate 5-semialdehyde + NAD(+) + H2O = L-glutamate + NADH + 2 H(+) [RHEA:30235]
